Organism: Amborella trichopoda. Proteins placed by automatic annotation (unreviewed entries).

Sub-pathway: XMP from IMP
Step 1 of 1: IMP dehydrogenase (EC 1.1.1.205). Genes: AMTR_s00002p00088870 (W1NZ84)
  IMP + NAD(+) + H2O = XMP + NADH + H(+) [RHEA:11708]

Pathway: XMP biosynthesis via de novo pathway (purine metabolism) in Amborella trichopoda.
